Organism: Ceratophyllum demersum
Source: MapMan bin assignment (PLAZA 5.0)

Component (1):
CDE02G1475

Topoisomerase component (1):
CDE05G0942

MapMan bin: Chromatin organisation > post-translational histone modification > histone arginine methylation > TDRD3-TOP3B methyl-arginine reader complex
Identifier: 12.3.4.3
Parent bin: Chromatin organisation > post-translational histone modification > histone arginine methylation
Child terms with annotated genes: Chromatin organisation > post-translational histone modification > histone arginine methylation > TDRD3-TOP3B methyl-arginine reader complex > reader component TDRD3 (1); Chromatin organisation > post-translational histone modification > histone arginine methylation > TDRD3-TOP3B methyl-arginine reader complex > topoisomerase component TOP3b (1)
